Acetyl-CoA biosynthesis in Jeotgalibacillus alimentarius

Class: Metabolic intermediate biosynthesis. Proteins placed by automatic annotation (unreviewed entries).

Sub-pathway: acetyl-CoA from acetate
Step 1 of 2: acetate kinase (EC 2.7.2.1). Genes: ackA (KP77_02020, A0A0C2W9F7)
  acetate + ATP = acetyl phosphate + ADP [RHEA:11352]
